Organism: Elaeis guineensis
Source: MapMan bin assignment (PLAZA 5.0)

Genes assigned to this bin (1):
- p5.00_sc00004_p0327

MapMan bin: Solute transport > carrier-mediated transport > ZIP family > metal cation transporter (IAR)
Identifier: 24.2.11.3
Parent bin: Solute transport > carrier-mediated transport > ZIP family
